Organism: Trochodendron aralioides
Source: MapMan bin assignment (PLAZA 5.0)

Phosphoenolpyruvate carboxykinase (2):
TAR628G0696, TAR376G0835

Pyruvate orthophosphate dikinase activity (2):
TAR365G1004 TAR626G1121

Cytosolic fructose-1,6-bisphosphatase (2):
TAR381G1652 TAR625G1088

MapMan bin: Carbohydrate metabolism > gluconeogenesis
Identifier: 3.10
Parent bin: Carbohydrate metabolism
Child terms with annotated genes: Carbohydrate metabolism > gluconeogenesis > phosphoenolpyruvate carboxykinase (2); Carbohydrate metabolism > gluconeogenesis > pyruvate orthophosphate dikinase activity (2); Carbohydrate metabolism > gluconeogenesis > cytosolic fructose-1,6-bisphosphatase (2)
